Gut microbiome atlas model msp_0476: Glycine, serine and threonine metabolism
Organism: Muribaculaceae bacterium sp5 (metagenomic species pangenome msp_0476)
20 reactions.
The model file names no subsystems; reactions are grouped by the subsystem or pathway that their identifiers have in BiGG, VMH, KEGG or MetaCyc, so a group may be only a fragment of its pathway.

1. Succinyl-CoA:glycine C-succinyl-transferase(decarboxylating) (rxn00274), EC 2.3.1.29, 2.3.1.37
   CoA + L-2-Amino-acetoacetate => Acetyl-CoA + Glycine  (cytosol)

2. L-Serine:glyoxylate aminotransferase (rxn00424), EC 2.6.1.45
   Glyoxalate + L-Serine <=> Glycine + Hydroxypyruvate  (cytosol)

3. 5,10-Methylenetetrahydrofolate:glycine hydroxymethyltransferase (rxn00692), EC 2.1.2.1
   H2O + Glycine + 5-10-Methylenetetrahydrofolate <=> L-Serine + Tetrahydrofolate  (cytosol)

4. L-serine ammonia-lyase (rxn00165), EC 4.2.1.13, 4.3.1.15, 4.3.1.17, 4.3.1.19
   L-Serine => NH3 + Pyruvate  (cytosol)

5. CDPdiacylglycerol:L-serine 3-O-phosphatidyltransferase (rxn06044), EC 2.7.8.8
   L-Serine + CDP-diacylglycerol => CMP + H+ + ps_BS  (cytosol)

6. S-aminomethyldihydrolipoylprotein:(6S)-tetrahydrofolate (rxn06600), EC 2.1.2.10
   Tetrahydrofolate + S-Aminomethyldihydrolipoylprotein <=> NH3 + 5-10-Methylenetetrahydrofolate + Dihydrolipolprotein  (cytosol)

7. dihydrolipoylprotein:NAD+ oxidoreductase (rxn06493), EC 1.8.1.4
   NAD + Dihydrolipolprotein <=> NADH + H+ + Lipoylprotein  (cytosol)

8. glycine:lipoylprotein oxidoreductase (decarboxylating and (rxn06377), EC 1.4.4.2
   Glycine + H+ + Lipoylprotein => CO2 + S-Aminomethyldihydrolipoylprotein  (cytosol)

9. D-Glycerate:NADP+ 2-oxidoreductase (rxn01011), EC 1.1.1.26, 1.1.1.29, 1.1.1.81
   NADH + H+ + Hydroxypyruvate => NAD + Glycerate  (cytosol)

10. ATP:L-aspartate 4-phosphotransferase (rxn00337), EC 2.7.2.4
   ATP + L-Aspartate + H+ <=> ADP + 4-Phospho-L-aspartate  (cytosol)

11. L-Aspartate-4-semialdehyde:NADP+ oxidoreductase (phosphorylating) (rxn01643), EC 1.2.1.11
   NADP + Phosphate + L-Aspartate4-semialdehyde <=> NADPH + 4-Phospho-L-aspartate  (cytosol)

12. L-O-Phosphoserine phosphohydrolase (rxn00420), EC 3.1.3.3
   H2O + phosphoserine => Phosphate + L-Serine + H+  (cytosol)

13. L-Threonine:NAD+ oxidoreductase (rxn01068), EC 1.1.1.103
   NADH + H+ + L-2-Amino-acetoacetate => NAD + L-Threonine  (cytosol)

14. L-Homoserine:NAD+ oxidoreductase (rxn01301), EC 1.1.1.3
   NADH + H+ + L-Aspartate4-semialdehyde => NAD + L-Homoserine  (cytosol)

15. ATP:L-homoserine O-phosphotransferase (rxn01300), EC 2.7.1.39
   ATP + L-Homoserine => ADP + O-Phospho-L-homoserine  (cytosol)

16. L-Homoserine:NADP+ oxidoreductase (rxn01302), EC 1.1.1.3
   NADPH + H+ + L-Aspartate4-semialdehyde => NADP + L-Homoserine  (cytosol)

17. 3-Phospho-D-glycerate:NAD+ 2-oxidoreductase (rxn01101), EC 1.1.1.95
   NADH + H+ + 3-Phosphonooxypyruvate => NAD + 3-Phosphoglycerate  (cytosol)

18. 3-Phosphoserine:2-oxoglutarate aminotransferase (rxn02914), EC 2.6.1.52
   2-Oxoglutarate + phosphoserine <=> L-Glutamate + 3-Phosphonooxypyruvate  (cytosol)

19. L-2,4-diaminobutyrate:2-oxoglutarate 4-aminotransferase (rxn04786), EC 2.6.1.76
   L-Glutamate + L-Aspartate4-semialdehyde <=> 2-Oxoglutarate + L-2,4-Diaminobutyrate  (cytosol)

20. L-2,4-diaminobutanoate carboxy-lyase (rxn07465), EC 4.1.1.86
   H+ + L-2,4-Diaminobutyrate => CO2 + 1,3-Propanediamine  (cytosol)